MapMan bin: Photosynthesis > calvin cycle > ribulose-1,5-bisphosphat carboxylase/oxygenase (RuBisCo) activity > RuBisCo assembly > assembly factor (RbcX)
Species: Chenopodium quinoa
Database: MapMan bin assignment (MapMan store resource 546)
Identifier: 1.2.1.2.4
Parent bin: Photosynthesis > calvin cycle > ribulose-1,5-bisphosphat carboxylase/oxygenase (RuBisCo) activity > RuBisCo assembly

Genes assigned to this bin (4):
aur62000123-ra aur62012751-ra aur62019304-ra aur62021907-ra
